Methylglyoxal degradation in Kosakonia oryzendophytica

Class: Secondary metabolite metabolism. Proteins placed by automatic annotation (unreviewed entries).

Sub-pathway: (R)-lactate from methylglyoxal
Step 1 of 2: lactoylglutathione lyase (EC 4.4.1.5). Genes: GA0061071_11111 (A0A1C4D9Q9)
  (R)-S-lactoylglutathione = methylglyoxal + glutathione [RHEA:19069]
Step 2 of 2: hydroxyacylglutathione hydrolase (EC 3.1.2.6). Genes: gloB (GA0061071_103387, A0A1C4AW82)
  an S-(2-hydroxyacyl)glutathione + H2O = a 2-hydroxy carboxylate + glutathione + H(+) [RHEA:21864]
